# Protein biosynthesis > aminoacyl-tRNA synthetase activities > leucine-tRNA ligase

Organism: Citrus clementina
Source: MapMan bin assignment (PLAZA 5.0)

Genes assigned to this bin (2):
- LOC18042854 (leucine--tRNA ligase, cytoplasmic)
- LOC18050482 (leucine--tRNA ligase, chloroplastic/mitochondrial)

Identifier: 17.2.12
Parent bin: Protein biosynthesis > aminoacyl-tRNA synthetase activities
